Glycerol degradation via glycerol kinase pathway in Trabulsiella odontotermitis

Class: Polyol metabolism. Proteins placed by automatic annotation (unreviewed entries).

Sub-pathway: sn-glycerol 3-phosphate from glycerol
Step 1 of 1: glycerol kinase (EC 2.7.1.30). Genes: glpK (GM31_21695, A0A0L0GUT1)
  glycerol + ATP = sn-glycerol 3-phosphate + ADP + H(+) [RHEA:21644]

Sub-pathway: glycerone phosphate from sn-glycerol 3-phosphate (anaerobic route)
Step 1 of 1: glycerol-3-phosphate dehydrogenase (EC 1.1.5.3). Genes: GM31_17685 (A0A0L0GXA6), glpB (GM31_17680, A0A0L0GYK2)
  a quinone + sn-glycerol 3-phosphate = dihydroxyacetone phosphate + a quinol [RHEA:18977]
